kidney failure pathway
Pan paniscus, Rat Genome Database Pathway Ontology annotations

Renal failure implies the loss of kidney function. It can be acute and rapidly progressing, or chronic with slow progression. Chronic renal failure may involve a number of kidney diseases and end-stage renal failure is the ultimate consequence.

Identifier: PW:0000301
Synonyms: renal failure pathway
Parent terms: is a kidney disease pathway
Evidence codes: ISO sequence orthology

Genes annotated directly (1):
- SOAT2 (sterol O-acyltransferase 2): ISO PMID:12217884
